Wybutosine-tRNA(Phe) biosynthesis in Fusarium kuroshium

Class: tRNA modification. Proteins placed by automatic annotation (unreviewed entries).

Member: tRNA 4-demethylwyosine synthase (AdoMet-dependent) (EC 4.1.3.44). Genes: CDV36_007375 (A0A3M2S5V9)
  N(1)-methylguanosine(37) in tRNA(Phe) + pyruvate + S-adenosyl-L-methionine = 4-demethylwyosine(37) in tRNA(Phe) + 5'-deoxyadenosine + L-methionine + CO2 + H2O [RHEA:36347]
Member: tRNA(Phe) (4-demethylwyosine(37)-C(7)) aminocarboxypropyltransferase (EC 2.5.1.114). Genes: CDV36_013397 (A0A3M2RP57)
  4-demethylwyosine(37) in tRNA(Phe) + S-adenosyl-L-methionine = 4-demethyl-7-[(3S)-3-amino-3-carboxypropyl]wyosine(37) in tRNA(Phe) + S-methyl-5'-thioadenosine + H(+) [RHEA:36355]
Member: tRNA(Phe) [7-(3-amino-3-carboxypropyl)wyosine(37)-O]-methyltransferase (EC 2.1.1.290); tRNA(Phe) {7-[3-amino-3-(methoxycarbonyl)propyl]wyosine(37)-N}-methoxycarbonyltransferase (EC 2.3.1.231). Genes: CDV36_012265 (A0A3M2RSD4)
  7-[(3S)-3-amino-3-carboxypropyl]wyosine(37) in tRNA(Phe) + S-adenosyl-L-methionine = 7-[(3S)-(3-amino-3-methoxycarbonyl)propyl]wyosine(37) in tRNA(Phe) + S-adenosyl-L-homocysteine [RHEA:36903]
  7-[(3S)-(3-amino-3-methoxycarbonyl)propyl]wyosine(37) in tRNA(Phe) + S-adenosyl-L-methionine + CO2 = wybutosine(37) in tRNA(Phe) + S-adenosyl-L-homocysteine + 2 H(+) [RHEA:37119]
